A KEGG organism pathway
Organism: Fusobacterium vincentii 3_1_36A2 (Prokaryotes > Bacteria > Fusobacteriota > Fusobacterium)
Derived from the reference map by orthology, which does not show that the pathway is active here.

Reaction sequence 1:
1. Phosphatidate => CDP-diacylglycerol. CTP + Phosphatidate <=> Diphosphate + CDP-diacylglycerol (R01799, EC 2.7.7.41). Catalysed by phosphatidate cytidylyltransferase: HMPREF0946_00768, HMPREF0946_00784.
2. CDP-diacylglycerol => Phosphatidylserine. CDP-diacylglycerol + L-Serine <=> CMP + Phosphatidylserine (R01800, EC 2.7.8.8). Catalysed by CDP-diacylglycerol---serine O-phosphatidyltransferase: HMPREF0946_00457.
3. Phosphatidylserine => Phosphatidylethanolamine. Phosphatidylserine <=> Phosphatidylethanolamine + CO2 (R02055, EC 4.1.1.65). Catalysed by phosphatidylserine decarboxylase: HMPREF0946_00892.

Further reactions:
- sn-Glycero-3-phosphocholine => sn-Glycerol 3-phosphate + Choline. sn-Glycero-3-phosphocholine + H2O <=> Choline + sn-Glycerol 3-phosphate (R01030, EC 3.1.4.46). Catalysed by glycerophosphoryl diester phosphodiesterase: HMPREF0946_01753, HMPREF0946_01633, HMPREF0946_02048.
- sn-Glycerol 3-phosphate <=> Glycerone phosphate. sn-Glycerol 3-phosphate + NAD+ <=> Glycerone phosphate + NADH + H+ (R00842, EC 1.1.1.94). Catalysed by glycerol-3-phosphate dehydrogenase (NAD(P)+): HMPREF0946_00379.
- sn-Glycerol 3-phosphate <=> Glycerone phosphate. sn-Glycerol 3-phosphate + NADP+ <=> Glycerone phosphate + NADPH + H+ (R00844, EC 1.1.1.94). Catalysed by glycerol-3-phosphate dehydrogenase (NAD(P)+): HMPREF0946_00379.
- sn-Glycerol 3-phosphate <=> Glycerone phosphate. sn-Glycerol 3-phosphate + FAD <=> Glycerone phosphate + FADH2 (R00848, EC 1.1.5.3). Catalysed by glycerol-3-phosphate dehydrogenase: HMPREF0946_01501.
- sn-Glycerol 3-phosphate => 1-Acyl-sn-glycerol 3-phosphate. Acyl phosphate + sn-Glycerol 3-phosphate <=> 1-Acyl-sn-glycerol 3-phosphate + Orthophosphate (R12241, EC 2.3.1.275). Catalysed by acyl phosphate:glycerol-3-phosphate acyltransferase: HMPREF0946_00083.
- Ethanolamine <=> Acetaldehyde. Ethanolamine <=> Acetaldehyde + Ammonia (R00749, EC 4.3.1.7). Catalysed by ethanolamine ammonia-lyase large subunit: HMPREF0946_01803; ethanolamine ammonia-lyase small subunit: HMPREF0946_01802; ethanolamine utilization protein EutA: HMPREF0946_01804.
- sn-Glycero-3-phosphoethanolamine => Ethanolamine + sn-Glycerol 3-phosphate. sn-Glycero-3-phosphoethanolamine + H2O <=> Ethanolamine + sn-Glycerol 3-phosphate (R01470, EC 3.1.4.46). Catalysed by glycerophosphoryl diester phosphodiesterase: HMPREF0946_01753, HMPREF0946_01633, HMPREF0946_02048.
- CDP-diacylglycerol => Phosphatidylglycerophosphate. CDP-diacylglycerol + sn-Glycerol 3-phosphate <=> CMP + Phosphatidylglycerophosphate (R01801, EC 2.7.8.5). Catalysed by CDP-diacylglycerol---glycerol-3-phosphate 3-phosphatidyltransferase: HMPREF0946_01304, HMPREF0946_00767.
- Phosphatidylglycerophosphate => Phosphatidylglycerol. Phosphatidylglycerophosphate + H2O <=> Phosphatidylglycerol + Orthophosphate (R02029, EC 3.1.3.27). Catalysed by phosphatidylglycerophosphatase A: HMPREF0946_01773.
- Phosphatidylglycerol => Cardiolipin. 2 Phosphatidylglycerol <=> Cardiolipin + Glycerol (R07390, EC 2.7.8.-). Catalysed by cardiolipin synthase A/B: HMPREF0946_00394.

Name of this pathway: Glycerophospholipid metabolism - Fusobacterium vincentii 3_1_36A2
KEGG pathway fnc00564
Class: Metabolism > Lipid metabolism

Modules complete in this genome:
- Phosphatidylethanolamine (PE) biosynthesis, PA => PS => PE (M00093)
